MapMan bin: Lipid metabolism > lipid degradation > sphingolipid degradation > ceramidase activities > neutral ceramidase (NCER)
Species: Secale cereale
Database: MapMan bin assignment (PLAZA 5.0)
Identifier: 5.7.5.2.1
Parent bin: Lipid metabolism > lipid degradation > sphingolipid degradation > ceramidase activities

Genes assigned to this bin (2):
- GWHGASIY015230
- GWHGASIY024072
